# Flagellar assembly - Citrobacter werkmanii
KEGG pathway cwe02040
Organism: Citrobacter werkmanii (Prokaryotes > Bacteria > Enterobacteria > Citrobacter)
Genes are placed on KEGG's reference pathway by orthology. The organism may not use every step.
Class: Cellular Processes > Cell motility

Genes
- CO701_13135: flagellar hook-basal body complex protein FliE [K02408]
- CO701_13145: flagellar M-ring protein FliF [K02409]
- CO701_13150: flagellar motor switch protein FliG [K02410]
- CO701_13155: flagellar assembly protein FliH [K02411]
- fliI (CO701_13160): flagellum-specific ATP synthase FliI [K02412; EC 7.4.2.8]
- fliJ (CO701_13165): flagellar biosynthesis chaperone FliJ [K02413]
- CO701_13170: flagellar hook length control protein FliK [K02414]
- CO701_13175: flagellar basal body-associated protein FliL [K02415]
- CO701_13180: flagellar motor switch protein FliM [K02416]
- CO701_13185: flagellar motor switch protein FliN [K02417]
- CO701_13190: flagellar biosynthesis protein FliO [K02418]
- fliP (CO701_13195): flagellar biosynthetic protein FliP [K02419]
- fliQ (CO701_13200): flagellar biosynthetic protein FliQ [K02420]
- fliR (CO701_13205): flagellar biosynthetic protein FliR [K02421]
- CO701_12810: flagellar protein FlhE [K03516]
- flhA (CO701_12815): flagellar biosynthesis protein FlhA [K02400]
- CO701_17310: flagellar biosynthesis protein FlhA [K02400]
- flhB (CO701_12820): flagellar biosynthesis protein FlhB [K02401]
- flgA (CO701_13490): flagellar biosynthesis protein FlgA [K02386]
- CO701_13485: flagellar basal body rod protein FlgB [K02387]
- flgC (CO701_13480): flagellar basal body rod protein FlgC [K02388]
- CO701_13475: flagellar hook assembly protein FlgD [K02389]
- flgE (CO701_13470): flagellar hook protein FlgE [K02390]
- flgF (CO701_13465): flagellar biosynthesis protein FlgF [K02391]
- flgG (CO701_13460): flagellar basal-body rod protein FlgG [K02392]
- CO701_13455: flagellar basal body L-ring protein FlgH [K02393]
- flgI (CO701_13450): flagellar biosynthesis protein FlgA [K02394]
- flgJ (CO701_13445): flagellar assembly peptidoglycan hydrolase FlgJ [K02395]
- CO701_13440: flagellar hook-associated protein FlgK [K02396]
- flgL (CO701_13435): flagellar hook-filament junction protein FlgL [K02397]
- CO701_13090: flagellin FliC [K02406]
- CO701_13100: flagellar filament capping protein FliD [K02407]
- fliS (CO701_13105): flagellar protein FliS [K02422]
- CO701_13110: flagella biosynthesis regulatory protein FliT [K02423]
- motA (CO701_12880): flagellar motor stator protein MotA [K02556]
- CO701_12875: motility protein MotB [K02557]
- CO701_17305: putative lateral flagellar export/assembly protein LafU [K02557]
- CO701_13495: anti-sigma-28 factor FlgM [K02398]
- CO701_13500: flagella biosynthesis chaperone FlgN [K02399]
- CO701_13075: cystine ABC transporter substrate-binding protein [K02424]
- CO701_13080: flagellar regulatory protein FliZ [K02425]
- CO701_01180: RNA polymerase sigma factor RpoD [K03086]
- CO701_12890: flagellar transcriptional regulator FlhD [K02403]
- CO701_12885: flagellar transcriptional regulator FlhC [K02402]
- CO701_00480: RNA polymerase factor sigma-54 [K03092]
- fliA (CO701_13085): RNA polymerase sigma factor FliA [K02405]
